A KEGG organism pathway
Organism: Ylistrum balloti (Ballot's saucer scallop) (Eukaryotes > Animals > other Protostomes > Mollusks)
Genes are placed on KEGG's reference pathway by orthology. The organism may not use every step.
Only part of this genome's gene assignments is listed here.

[Genes]
  132559247: DNA polymerase epsilon subunit 1 [K02324; EC 2.7.7.7]
  132562334: DNA polymerase epsilon subunit 2 [K02325; EC 2.7.7.7]
  132558523: DNA polymerase epsilon subunit 3 [K02326; EC 2.7.7.7]
  132563261: DNA polymerase delta subunit 1 [K02327; EC 2.7.7.7]
  132554519: DNA polymerase delta subunit 2 [K02328]
  132555018: DNA polymerase beta [K02330; EC 2.7.7.7, 4.2.99.-]
  132562379: DNA polymerase gamma 1 [K02332; EC 2.7.7.7]
  132560757: DNA polymerase gamma 2 [K02333]
  132558216: DNA polymerase delta subunit 3 [K03504]
  132555426: DNA polymerase delta subunit 4 [K03505]
  132550486: DNA polymerase epsilon subunit 4 [K03506; EC 2.7.7.7]
  132546978: DNA polymerase lambda [K03512; EC 2.7.7.7, 4.2.99.-]
  132565344: A/G-specific adenine glycosylase [K03575; EC 3.2.2.31]
  132548630: uracil-DNA glycosylase 2-like [K03648; EC 3.2.2.27]
  132544133: DNA-3-methyladenine glycosylase [K03652; EC 3.2.2.21]
  132546068: N-glycosylase/DNA lyase [K03660; EC 3.2.2.-, 4.2.99.18]
  132553917: flap endonuclease-1 [K04799; EC 3.1.-.-]
  132556299: proliferating cell nuclear antigen [K04802]
  132547666: poly(ADP-ribose) glycohydrolase [K07759; EC 3.2.1.143]
  132545196: endonuclease VIII-like 3 [K10569; EC 3.2.2.-, 4.2.99.18]
  132544565: DNA ligase 1 [K10747; EC 6.5.1.1, 6.5.1.6, 6.5.1.7]
  132546539: replication factor C subunit 1 [K10754]
  132548826: replication factor C subunit 2-like [K10755]
  132559072: AP endonuclease 1 [K10771; EC 3.1.11.2]
  132546747: DNA ligase 3 [K10776; EC 6.5.1.1]
  132563193: high mobility group protein B1 [K10802]
  132555689: DNA-repair protein XRCC1 [K10803]
  132560563: tyrosyl-DNA phosphodiesterase 1 [K10862; EC 3.1.4.-]
  132562567: aprataxin [K10863; EC 3.6.1.70, 3.6.1.71, 3.6.1.72]
  132548354: poly(ADP-ribose) glycohydrolase ARH3 [K11687; EC 3.2.1.143]
  132555913: thymine-DNA glycosylase [K20813; EC 3.2.2.29]
  132554074: poly [ADP-ribose] polymerase 1 [K24070; EC 2.4.2.30]
  132561637: poly [ADP-ribose] polymerase 2 [K28005; EC 2.4.2.30]

The pathway described above: Base excision repair - Ylistrum balloti (Ballot's saucer scallop)
KEGG pathway yba03410
Class: Genetic Information Processing > Replication and repair
